Organism: Eucalyptus grandis
Source: MapMan bin assignment (PLAZA 5.0)

Genes assigned to this bin (3):
- LOC104455907 (probable protein phosphatase 2C 30)
- LOC104449802 (probable protein phosphatase 2C 2)
- LOC104433497 (probable protein phosphatase 2C 14)

MapMan bin: Protein modification > phosphorylation > protein serine/threonine phosphatase superfamily > PPM/PP2C Mn/Mg-dependent phosphatase families > clade B phosphatase
Identifier: 18.4.25.2.2
Parent bin: Protein modification > phosphorylation > protein serine/threonine phosphatase superfamily > PPM/PP2C Mn/Mg-dependent phosphatase families
